One subsystem of Roseitalea-porphyridii (paromita98/RECONSTRUCTION-OF-GENOME-SCALE-METABOLIC-MODEL), a genome-scale metabolic model of Roseitalea porphyridii: 33 reactions.

1. Butanoate:CoA ligase (AMP-forming), EC 6.2.1.3
   ATP + CoA + Butyrate → PPi + H+ + AMP + Butyryl-CoA  (cytosol)

2. Palmitate:CoA ligase (AMP-forming), EC 6.2.1.3
   ATP + CoA + Palmitate → PPi + H+ + AMP + Palmitoyl-CoA  (cytosol)

3. FACOAL140(ISO), EC 6.2.1.3
   ATP + CoA + fa1 → PPi + AMP + fa1coa  (cytosol)

4. FACOAL150(anteiso), EC 6.2.1.3
   ATP + CoA + fa4 → PPi + AMP + fa4coa  (cytosol)

5. FACOAL150(ISO), EC 6.2.1.3
   ATP + CoA + fa3 → PPi + AMP + fa3coa  (cytosol)

6. FACOAL160(ISO), EC 6.2.1.3
   ATP + CoA + fa6 → PPi + AMP + fa6coa  (cytosol)

7. FACOAL170(anteiso), EC 6.2.1.3
   ATP + CoA + fa12 → PPi + AMP + fa12coa  (cytosol)

8. FACOAL170(ISO), EC 6.2.1.3
   ATP + CoA + fa11 → PPi + AMP + fa11coa  (cytosol)

9. acyl-coenzyme A ligase, EC 6.2.1.3
   ATP + CoA + Myristic acid → PPi + H+ + AMP + Myristoyl-CoA  (cytosol)

10. fatty-acid-CoA ligase (decanoate transport via vectoral Co-A coupling), EC 6.2.1.3
   ATP [cytosol] + CoA [cytosol] + H+ [extracellular space] + Decanoate [extracellular space] → PPi [cytosol] + 2 H+ [cytosol] + AMP [cytosol] + Decanoyl-CoA [cytosol]

11. fatty-acid-CoA ligase (dodecanoate transport via vectoral Co-A coupling), EC 6.2.1.3
   ATP [cytosol] + CoA [cytosol] + H+ [extracellular space] + ddca [extracellular space] → PPi [cytosol] + 2 H+ [cytosol] + AMP [cytosol] + Lauroyl-CoA [cytosol]

12. fatty-acid-CoA ligase (tetradecanoate transport via vectoral Co-A coupling), EC 6.2.1.3
   ATP [cytosol] + CoA [cytosol] + H+ [extracellular space] + Myristic acid [extracellular space] → PPi [cytosol] + 2 H+ [cytosol] + AMP [cytosol] + Myristoyl-CoA [cytosol]

13. fatty-acid-CoA ligase (tetradecenoate transport via vectoral Co-A coupling), EC 6.2.1.3
   ATP [cytosol] + CoA [cytosol] + H+ [extracellular space] + tetradecenoate [extracellular space] → PPi [cytosol] + H+ [cytosol] + AMP [cytosol] + Tetradecenoyl-CoA [cytosol]

14. fatty-acid-CoA ligase (hexadecanoate transport via vectoral Co-A coupling), EC 6.2.1.3
   ATP [cytosol] + CoA [cytosol] + H+ [extracellular space] + Palmitate [extracellular space] → PPi [cytosol] + 2 H+ [cytosol] + AMP [cytosol] + Palmitoyl-CoA [cytosol]

15. fatty-acid-CoA ligase (hexadecenoate transport via vectoral Co-A coupling), EC 6.2.1.3
   ATP [cytosol] + CoA [cytosol] + H+ [extracellular space] + hexadecenoate [extracellular space] → PPi [cytosol] + H+ [cytosol] + AMP [cytosol] + Hexadecenoyl-CoA [cytosol]

16. fatty-acid-CoA ligase (octadecanoate transport via vectoral Co-A coupling), EC 6.2.1.3
   ATP [cytosol] + CoA [cytosol] + H+ [extracellular space] + ocdca [extracellular space] → PPi [cytosol] + 2 H+ [cytosol] + AMP [cytosol] + strcoa [cytosol]

17. fatty-acid-CoA ligase (octadecenoate transport via vectoral Co-A coupling), EC 6.2.1.3
   ATP [cytosol] + CoA [cytosol] + H+ [extracellular space] + octadecenoate [extracellular space] → PPi [cytosol] + H+ [cytosol] + AMP [cytosol] + Octadecenoyl-CoA [cytosol]

18. fatty-acid-CoA ligase (hexanoate transport via vectoral Co-A coupling), EC 6.2.1.3
   ATP [cytosol] + CoA [cytosol] + H+ [extracellular space] + Hexanoate [extracellular space] → PPi [cytosol] + 2 H+ [cytosol] + AMP [cytosol] + Hexanoyl-CoA [cytosol]

19. fatty-acid-CoA ligase (octanoate transport via vectoral Co-A coupling), EC 6.2.1.3
   ATP [cytosol] + CoA [cytosol] + H+ [extracellular space] + octanoate [extracellular space] → PPi [cytosol] + 2 H+ [cytosol] + AMP [cytosol] + Octanoyl-CoA [cytosol]

20. octanoyl-CoA ligase, EC 6.2.1.3
   ATP + CoA + octanoate → PPi + H+ + AMP + Octanoyl-CoA  (cytosol)

21. fatty-acid--CoA ligase (octadecynoate), EC 6.2.1.3
   ATP + CoA + octadecynoate → PPi + AMP + Octadecynoyl-CoA  (cytosol)

22. acyl-coenzyme A ligase, EC 6.2.1.3
   ATP + CoA + ocdca → PPi + H+ + AMP + strcoa  (cytosol)

23. acyl-coenzyme A ligase, EC 6.2.1.3
   ATP + CoA + ddca → PPi + H+ + AMP + Lauroyl-CoA  (cytosol)

24. fatty-acid--CoA ligase (decanoate), peroxisomal, EC 6.2.1.3
   ATP + CoA + Decanoate → PPi + H+ + AMP + Decanoyl-CoA  (cytosol)

25. fatty-acid--CoA ligase (Iso-C16:1), EC 6.2.1.3
   ATP + CoA + Fatty acid (Iso-C16:1) ⇌ PPi + H+ + AMP + Iso-C16:1 CoA  (cytosol)

26. fatty-acid--CoA ligase (anteiso-C17:1), EC 6.2.1.3
   ATP + CoA + Fatty acid (Anteiso-C17:1) ⇌ PPi + H+ + AMP + Anteiso-C17:1 CoA  (cytosol)

27. fatty-acid--CoA ligase (Iso-C17:1), EC 6.2.1.3
   ATP + CoA + Fatty acid (Iso-C17:1) ⇌ PPi + H+ + AMP + Iso-C17:1 CoA  (cytosol)

28. fatty-acid--CoA ligase (Iso-C14:0), EC 6.2.1.3
   ATP + CoA + fa1 → PPi + AMP + Iso-C14:0 CoA  (cytosol)

29. fatty-acid--CoA ligase (anteiso-C15:0), EC 6.2.1.3
   ATP + CoA + fa4 → PPi + AMP + Anteiso-C15:0 CoA  (cytosol)

30. fatty-acid--CoA ligase (Iso-C15:0), EC 6.2.1.3
   ATP + CoA + fa3 → PPi + AMP + Iso-C15:0 CoA  (cytosol)

31. fatty-acid--CoA ligase (Iso-C16:0), EC 6.2.1.3
   ATP + CoA + fa6 → PPi + AMP + Iso-C16:0 CoA  (cytosol)

32. fatty-acid--CoA ligase (Iso-C17:0), EC 6.2.1.3
   ATP + CoA + fa11 → PPi + AMP + Iso-C17:0 CoA  (cytosol)

33. acyl coa transferase (c18:1(c9)), EC 6.2.1.3
   ATP + CoA + Oleate → PPi + H+ + AMP + cis-octadec-9-enoyl-coa  (cytosol)

Subsystem: icosapentaenoate biosynthesis III (8-desaturase, mammals)